(S)-3-hydroxy-3-methylglutaryl-CoA degradation in Opisthocomus hoazin

Class: Metabolic intermediate metabolism. Proteins placed by automatic annotation (unreviewed entries).

Sub-pathway: acetoacetate from (S)-3-hydroxy-3-methylglutaryl-CoA
Step 1 of 1: hydroxymethylglutaryl-CoA lyase (EC 4.1.3.4). Genes: N306_08762 (A0A091WNV0), N306_06255 (A0A091WWK2)
  (3S)-3-hydroxy-3-methylglutaryl-CoA = acetoacetate + acetyl-CoA [RHEA:24404]
